Protein neddylation in Pediculus humanus corporis

Class: Protein modification. Proteins placed by automatic annotation (unreviewed entries).

Other members. Genes: 8232875 (E0VB43), 8234795 (E0W0X0)
